(R,R)-butane-2,3-diol biosynthesis in Prodigiosinella confusarubida

Class: Polyol metabolism. Proteins placed by automatic annotation (unreviewed entries).

Sub-pathway: (R,R)-butane-2,3-diol from pyruvate
Step 2 of 3: acetolactate decarboxylase (EC 4.1.1.5). Genes: budA (Ser39006_021815, A0A2I5TC97)
  (2S)-2-acetolactate + H(+) = (R)-acetoin + CO2 [RHEA:21580]
